A KEGG organism pathway
Organism: Paulownia witches'-broom phytoplasma (Prokaryotes > Bacteria > Mycoplasmatota > Phytoplasma)
Derived from the reference map by orthology, which does not show that the pathway is active here.

[Reactions]
* Pyridoxal => Pyridoxal phosphate. ATP + Pyridoxal <=> ADP + Pyridoxal phosphate (R00174, EC 2.7.1.35). Catalysed by pyridoxine kinase: pdxY (HGD80_00590).
* Pyridoxine => Pyridoxine phosphate. ATP + Pyridoxine <=> ADP + Pyridoxine phosphate (R01909, EC 2.7.1.35). Catalysed by pyridoxine kinase: pdxY.
* Pyridoxamine => Pyridoxamine phosphate. ATP + Pyridoxamine <=> ADP + Pyridoxamine phosphate (R02493, EC 2.7.1.35). Catalysed by pyridoxine kinase: pdxY.

The pathway described above: Vitamin B6 metabolism - Paulownia witches'-broom phytoplasma
KEGG pathway pwp00750
Class: Metabolism > Metabolism of cofactors and vitamins
